IMP biosynthesis via de novo pathway in Spiribacter vilamensis

Class: Purine metabolism. Proteins placed by automatic annotation (unreviewed entries).

Sub-pathway: IMP from 5-formamido-1-(5-phospho-D-ribosyl)imidazole-4-carboxamide
Step 1 of 1: IMP cyclohydrolase (EC 3.5.4.10); phosphoribosylaminoimidazolecarboxamide formyltransferase (EC 2.1.2.3). Genes: purH (EV698_1994, A0A4Q8D2S3)
  IMP + H2O = 5-formamido-1-(5-phospho-D-ribosyl)imidazole-4-carboxamide [RHEA:18445]
  (6R)-10-formyltetrahydrofolate + 5-amino-1-(5-phospho-beta-D-ribosyl)imidazole-4-carboxamide = 5-formamido-1-(5-phospho-D-ribosyl)imidazole-4-carboxamide + (6S)-5,6,7,8-tetrahydrofolate [RHEA:22192]

Sub-pathway: N(1)-(5-phospho-D-ribosyl)glycinamide from 5-phospho-alpha-D-ribose 1-diphosphate
Step 1 of 2: amidophosphoribosyltransferase (EC 2.4.2.14). Genes: purF (EV698_0228, A0A4Q8CYH9)
  5-phospho-beta-D-ribosylamine + L-glutamate + diphosphate = 5-phospho-alpha-D-ribose 1-diphosphate + L-glutamine + H2O [RHEA:14905]
Step 2 of 2: phosphoribosylamine--glycine ligase (EC 6.3.4.13). Genes: purD (EV698_1995, A0A4Q8D300)
  5-phospho-beta-D-ribosylamine + glycine + ATP = N(1)-(5-phospho-beta-D-ribosyl)glycinamide + ADP + phosphate + H(+) [RHEA:17453]

Sub-pathway: N(2)-formyl-N(1)-(5-phospho-D-ribosyl)glycinamide from N(1)-(5-phospho-D-ribosyl)glycinamide (10-formyl THF route)
Step 1 of 1: phosphoribosylglycinamide formyltransferase 1 (EC 2.1.2.2). Genes: purN (EV698_1269, A0A4Q8D108)
  N(1)-(5-phospho-beta-D-ribosyl)glycinamide + (6R)-10-formyltetrahydrofolate = N(2)-formyl-N(1)-(5-phospho-beta-D-ribosyl)glycinamide + (6S)-5,6,7,8-tetrahydrofolate + H(+) [RHEA:15053]

Sub-pathway: 5-amino-1-(5-phospho-D-ribosyl)imidazole from N(2)-formyl-N(1)-(5-phospho-D-ribosyl)glycinamide
Step 1 of 2: phosphoribosylformylglycinamidine synthase (EC 6.3.5.3). Genes: purL (EV698_1324, A0A4Q8D1C2)
  N(2)-formyl-N(1)-(5-phospho-beta-D-ribosyl)glycinamide + L-glutamine + ATP + H2O = 2-formamido-N(1)-(5-O-phospho-beta-D-ribosyl)acetamidine + L-glutamate + ADP + phosphate + H(+) [RHEA:17129]
Step 2 of 2: phosphoribosylformylglycinamidine cyclo-ligase (EC 6.3.3.1). Genes: purM (EV698_1268, A0A4Q8D132)
  2-formamido-N(1)-(5-O-phospho-beta-D-ribosyl)acetamidine + ATP = 5-amino-1-(5-phospho-beta-D-ribosyl)imidazole + ADP + phosphate + H(+) [RHEA:23032]

Sub-pathway: 5-amino-1-(5-phospho-D-ribosyl)imidazole-4-carboxylate from 5-amino-1-(5-phospho-D-ribosyl)imidazole (N5-CAIR route)
Step 1 of 2: 5-(carboxyamino)imidazole ribonucleotide synthase (EC 6.3.4.18). Genes: purK (EV698_1594, A0A4Q8D1T3)
  5-amino-1-(5-phospho-beta-D-ribosyl)imidazole + hydrogencarbonate + ATP = 5-carboxyamino-1-(5-phospho-D-ribosyl)imidazole + ADP + phosphate + 2 H(+) [RHEA:19317]
Step 2 of 2: 5-(carboxyamino)imidazole ribonucleotide mutase (EC 5.4.99.18). Genes: purE (EV698_1595, A0A4Q8D1S2)
  5-carboxyamino-1-(5-phospho-D-ribosyl)imidazole + H(+) = 5-amino-1-(5-phospho-D-ribosyl)imidazole-4-carboxylate [RHEA:13193]

Sub-pathway: 5-amino-1-(5-phospho-D-ribosyl)imidazole-4-carboxamide from 5-amino-1-(5-phospho-D-ribosyl)imidazole-4-carboxylate
Step 1 of 2: phosphoribosylaminoimidazolesuccinocarboxamide synthase (EC 6.3.2.6). Genes: purC (EV698_1464, A0A4Q8D1I4)
  5-amino-1-(5-phospho-D-ribosyl)imidazole-4-carboxylate + L-aspartate + ATP = (2S)-2-[5-amino-1-(5-phospho-beta-D-ribosyl)imidazole-4-carboxamido]succinate + ADP + phosphate + 2 H(+) [RHEA:22628]
Step 2 of 2: adenylosuccinate lyase (EC 4.3.2.2). Genes: EV698_0822 (A0A4Q8CZV1)
  N(6)-(1,2-dicarboxyethyl)-AMP = fumarate + AMP [RHEA:16853]
  (2S)-2-[5-amino-1-(5-phospho-beta-D-ribosyl)imidazole-4-carboxamido]succinate = 5-amino-1-(5-phospho-beta-D-ribosyl)imidazole-4-carboxamide + fumarate [RHEA:23920]

Sub-pathway: formate from 10-formyl-5,6,7,8-tetrahydrofolate
Step 1 of 1: formyltetrahydrofolate deformylase (EC 3.5.1.10). Genes: purU (EV698_1301, A0A4V2GJ65)
  (6R)-10-formyltetrahydrofolate + H2O = (6S)-5,6,7,8-tetrahydrofolate + formate + H(+) [RHEA:19833]
